# beta-Alanine metabolism - Virgibacillus pantothenticus
KEGG pathway vpt00410
Organism: Virgibacillus pantothenticus (Prokaryotes > Bacteria > Bacilli > Virgibacillus)
Projected from a reference pathway through KEGG orthologs, so not all of it need apply to this organism.
Class: Metabolism > Metabolism of other amino acids

Reactions:
Propanoyl-CoA <=> Propenoyl-CoA. Electron-transferring flavoprotein + Propanoyl-CoA <=> Reduced electron-transferring flavoprotein + Propenoyl-CoA (R04432, EC 1.3.8.1). Catalysed by butyryl-CoA dehydrogenase: KBP50_19935.
Propenoyl-CoA <=> 3-Hydroxypropionyl-CoA. 3-Hydroxypropionyl-CoA <=> Propenoyl-CoA + H2O (R03045, EC 4.2.1.17). Catalysed by enoyl-CoA hydratase: KBP50_13955.
3-Oxopropanoate => Acetyl-CoA. 3-Oxopropanoate + CoA + NAD+ <=> Acetyl-CoA + CO2 + NADH + H+ (R00705, EC 1.2.1.18, 1.2.1.27). Catalysed by malonate-semialdehyde dehydrogenase (acetylating) / methylmalonate-semialdehyde dehydrogenase: KBP50_04275.
3-Oxopropanoate => Acetyl-CoA. 3-Oxopropanoate + CoA + NADP+ <=> Acetyl-CoA + CO2 + NADPH + H+ (R00706, EC 1.2.1.18). Catalysed by malonate-semialdehyde dehydrogenase (acetylating) / methylmalonate-semialdehyde dehydrogenase: KBP50_04275.
beta-Alanine <=> 3-Oxopropanoate. beta-Alanine + 2-Oxoglutarate <=> 3-Oxopropanoate + L-Glutamate (R00908, EC 2.6.1.19). Catalysed by 4-aminobutyrate aminotransferase: KBP50_17685.
beta-Alanine => Pantothenate. ATP + (R)-Pantoate + beta-Alanine <=> AMP + Diphosphate + Pantothenate (R02473, EC 6.3.2.1). Catalysed by pantoate--beta-alanine ligase: KBP50_14720.
3-Ureidopropionate <=> beta-Alanine. 3-Ureidopropionate + H2O <=> beta-Alanine + CO2 + Ammonia (R00905, EC 3.5.1.6). Catalysed by beta-ureidopropionase / N-carbamoyl-L-amino-acid hydrolase: KBP50_18405.
3-Aminopropanal => beta-Alanine. 3-Aminopropanal + NAD+ + H2O <=> beta-Alanine + NADH + H+ (R00904, EC 1.2.1.3). Catalysed by aldehyde dehydrogenase (NAD+): KBP50_05440, KBP50_08285, KBP50_13945, KBP50_17065, KBP50_21490.
4-Aminobutyraldehyde => 4-Aminobutanoate. 4-Aminobutyraldehyde + NAD+ + H2O <=> 4-Aminobutanoate + NADH + H+ (R02549, EC 1.2.1.3). Catalysed by aldehyde dehydrogenase (NAD+): KBP50_05440, KBP50_08285, KBP50_13945, KBP50_17065, KBP50_21490.
